Non-homologous end-joining - Rhodopseudomonas palustris BisB18
KEGG pathway rpc03450
Organism: Rhodopseudomonas palustris BisB18 (Prokaryotes > Bacteria > Alphaproteobacteria > Rhodopseudomonas)
The steps and any description are KEGG's general ones. This genome's genes are matched to them by orthology.
Class: Genetic Information Processing > Replication and repair

Nonhomologous end joining (NHEJ) eliminates DNA double-strand breaks (DSBs) by direct ligation. NHEJ involves binding of the KU heterodimer to double-stranded DNA ends, recruitment of DNA-PKcs (MRX complex in yeast), processing of ends, and recruitment of the DNA ligase IV (LIG4)-XRCC4 complex, which brings about ligation. A recent study shows that bacteria accomplish NHEJ using just two proteins (Ku and DNA ligase), whereas eukaryotes require many factors. NHEJ repairs DSBs at all stages of the cell cycle, bringing about the ligation of two DNA DSBs without the need for sequence homology, and so is error-prone.

Genes
RPC_0577: Ku [K10979]
RPC_3686: Ku [K10979]
RPC_3685: ATP dependent DNA ligase [K01971; EC 6.5.1.1]
